Pathway: RNA degradation - Fusarium vanettenii
KEGG pathway nhe03018
Organism: Fusarium vanettenii (Eukaryotes > Fungi > Ascomycetes > Sordariomycetes)
Genes are placed on KEGG's reference pathway by orthology. The organism may not use every step.
Class: Genetic Information Processing > Folding, sorting and degradation

[Interactions and regulation (reference wiring, genes placed by orthology)]
  NECHADRAFT_91728 [PAN2] binds NECHADRAFT_67715 [PAN3].
  NECHADRAFT_59146 [PABPC] activates NECHADRAFT_67715 [PAN3] by binding.
  NECHADRAFT_59146 [PABPC] activates NECHADRAFT_71054 [CNOT7_8].

[Genes]
  NECHADRAFT_103460: hypothetical protein [K12584; EC 3.6.1.59]
  NECHADRAFT_96196: hypothetical protein [K07573]
  NECHADRAFT_41004: hypothetical protein [K03679]
  NECHADRAFT_35712: hypothetical protein [K03681]
  NECHADRAFT_91938: hypothetical protein [K12586]
  NECHADRAFT_43918: hypothetical protein [K12587]
  NECHADRAFT_40151: hypothetical protein [K12589]
  NECHADRAFT_96576: hypothetical protein [K11600]
  NECHADRAFT_74669: hypothetical protein [K12590]
  NECHADRAFT_95547: hypothetical protein [K03678]
  NECHADRAFT_65498: hypothetical protein [K12585; EC 3.1.13.-]
  NECHADRAFT_92603: hypothetical protein [K12591; EC 3.1.13.-]
  NECHADRAFT_92111: hypothetical protein [K12592]
  NECHADRAFT_1558: hypothetical protein [K03514; EC 2.7.7.19]
  NECHADRAFT_93654: hypothetical protein [K12597]
  NECHADRAFT_89658: hypothetical protein [K12598; EC 5.6.2.6]
  NECHADRAFT_36895: hypothetical protein [K12599; EC 5.6.2.6]
  NECHADRAFT_92487: hypothetical protein [K12600]
  NECHADRAFT_38393: hypothetical protein [K12601]
  NECHADRAFT_101930: hypothetical protein [K12603; EC 3.1.13.4]
  NECHADRAFT_58915: hypothetical protein [K12604]
  NECHADRAFT_90950: hypothetical protein [K12605]
  NECHADRAFT_93799: hypothetical protein [K12580]
  NECHADRAFT_91372: hypothetical protein [K10643; EC 2.3.2.27]
  NECHADRAFT_71054: hypothetical protein [K12581]
  NECHADRAFT_91340: hypothetical protein [K12606]
  NECHADRAFT_101582: hypothetical protein [K12608]
  NECHADRAFT_65680: hypothetical protein [K12609]
  NECHADRAFT_59146: hypothetical protein [K13126]
  NECHADRAFT_91728: hypothetical protein [K12571; EC 3.1.13.4]
  NECHADRAFT_67715: hypothetical protein [K12572]
  NECHADRAFT_47056: hypothetical protein [K12613; EC 3.6.1.62]
  NECHADRAFT_93358: hypothetical protein [K12614; EC 5.6.2.7]
  NECHADRAFT_46552: hypothetical protein [K12615]
  NECHADRAFT_57941: hypothetical protein [K12617]
  NECHADRAFT_100373: hypothetical protein [K12620]
  NECHADRAFT_61990: hypothetical protein [K12622]
  NECHADRAFT_85726: hypothetical protein [K12623]
  NECHADRAFT_102824: hypothetical protein [K12624]
  NECHADRAFT_59475: hypothetical protein [K12626]
  NECHADRAFT_31416: hypothetical protein [K01689; EC 4.2.1.11]
  NECHADRAFT_90528: hypothetical protein [K01689; EC 4.2.1.11]
  pfk1 (NECHADRAFT_58461): 6-phosphofructokinase [K00850; EC 2.7.1.11]
  NECHADRAFT_66327: hypothetical protein [K04043]
  NECHADRAFT_68129: hypothetical protein [K04077; EC 5.6.1.7]
